One subsystem of 1032071.3 (emmamglass/PATHGENN), a genome-scale metabolic model of Arcobacter thermotolerans D2610: 3 reactions and 4 genes.
The model file names no subsystems; reactions are grouped by the subsystem or pathway that their identifiers have in BiGG, VMH, KEGG or MetaCyc, so a group may be only a fragment of its pathway.
Identifiers like ask:EI285_01965 are KEGG genes, often of other species, which seem to stand in for this genome's matching genes.

- L-Aspartate + H+ → beta-Alanine + CO2 in the cytosol. L-Aspartate 1-Carboxy-Lyase (Beta-Alanine-Forming) (EC 4.1.1.11, 4.1.1.15), encoded by ask:EI285_01965 or hey:MWE_1561.
- Pantoate + ATP + beta-Alanine → PPi + AMP + 2 H+ + PAN in the cytosol. Pantoate:Beta-Alanine Ligase (Amp-Forming) (EC 6.3.2.1), encoded by acre:ACRYA_1850.
- H+ + Malonyl-CoA → CO2 + Acetyl-CoA in the cytosol. Malonyl-CoA Decarboxylase (EC 4.1.1.9), encoded by sme:SMa0151.

Genes: ask:EI285_01965, hey:MWE_1561, acre:ACRYA_1850, sme:SMa0151

Subsystem: beta-Alanine metabolism